Pathway: beta-Alanine metabolism - Leucobacter muris
KEGG pathway leu00410
Organism: Leucobacter muris (Prokaryotes > Bacteria > Actinomycetota > Leucobacter)
The steps and any description are KEGG's general ones. This genome's genes are matched to them by orthology.
Only part of this genome's gene assignments is listed here.
Class: Metabolism > Metabolism of other amino acids

[Reactions]
- Propenoyl-CoA <=> 3-Hydroxypropionyl-CoA. 3-Hydroxypropionyl-CoA <=> Propenoyl-CoA + H2O (R03045, EC 4.2.1.17). Catalysed by enoyl-CoA hydratase: Leucomu_05505.
- beta-Alanine <=> 3-Oxopropanoate. beta-Alanine + 2-Oxoglutarate <=> 3-Oxopropanoate + L-Glutamate (R00908, EC 2.6.1.19, 2.6.1.55). Catalysed by 4-aminobutyrate aminotransferase / (S)-3-amino-2-methylpropionate transaminase / 5-aminovalerate transaminase: gabT (Leucomu_06860), Leucomu_10480; taurine---2-oxoglutarate transaminase: Leucomu_01375.
